glutathione biosynthesis

Organism: Beta vulgaris subsp. vulgaris
Source: SugarbeetCyc enzyme list, placed on PMN pathways by enzyme name (computationally predicted pathway/genome database)

Reaction steps:
1. L-glutamate + L-cysteine + ATP => γ-L-glutamyl-L-cysteine + ADP + phosphate + H+ (EC 6.3.2.2; GLUTCYSLIG-RXN)
   no enzyme is linked to this step in the database
2. glycine + γ-L-glutamyl-L-cysteine + ATP => glutathione + ADP + phosphate + H+ (EC 6.3.2.3; GLUTATHIONE-SYN-RXN)
   enzyme: glutathione synthetase, encoded by BV4_083360_DWOA, BV4_087140_JMAY

Genes (2): BV4_083360_DWOA, BV4_087140_JMAY

Identifier: GLUTATHIONESYN-PWY
Pathway class: Reductant Biosynthesis
Part of: γ-glutamyl cycle
Evidence in the reference record: experimental

Summary (from the reference record of this pathway):
General background: The tripeptide thiol glutathione (GSH; L-γ-glutamyl-L-cysteinylglycine) is ubiquitous in the vast majority of organisms. It is considered the most abundant low-molecular weight plant thiol reaching concentrations up to 2-3 mM in the cytoplasm [PMID 11489184]. In plants glutathione is linked to many processes, particularly to such involved in protection against a variety of environmental stresses [PMID 1530873]. Glutathione is an antioxidant that counteracts reactive oxygen species thus reducing oxidative stress. It is recognized as a major player in detoxifying xenobiotics [PMID 16665956] by forming less reactive or storage conjugates catalyzed by GHS S-transferases [PMID 15012285]. Glutathione has also been reported to detoxify air pollutants such as ozone and sulfur dioxide [PMID 16668420]. GHS is discussed as important storage form of reduced sulfur regulating inter-organ sulfur allocation and its biosynthesis seems to be coupled with the sulfate assimilation pathway (see sulfate reduction II (assimilatory)) [PMID 12481075]. Moreover, glutathione appears to act as signaling compound and its homeostasis is crucial for various pathways involved in cellular defense and sulfur metabolism [PMID 11997376]. Another main function of glutathione is to dispose supra-optimal concentrations of heavy metals such as cadmium that might affect enzyme functions and metabolic networks in plants. As a precursor for phytochelatin, the principal metal-binding agent in plants, glutathione is considered a vital component for the detoxification of heavy metals [PMID 16594069] [PMID 11402187]. About the pathway: The biosynthesis of glutathione is universally catalyzed in all organisms by two enzymes, glutamate-cysteine ligase [PMID 7937837] [PMID 15180996] regarded as the rate-limiting step of the pathway [PMID 1112810] and glutathione synthetase [PMID 8612643] [PMID 8914526] [PMID 15302873]. Those two steps comprise the conversion of L- glutamate, L-cysteine, glycine and 2 ATP to glutathione. The regulation of the plant enzymes is unlike those reported from other eucaryotes. For the glutamate-cysteine ligase a conformational change has been observed as means to modify enzyme activities in response to redox conditions. That differs from mammalian enzymes that regulate activity through a regulatory subunit of the enzyme [PMID 15180996].
